# Base excision repair - Histophilus somni 2336
KEGG pathway hsm03410
Organism: Histophilus somni 2336 (Prokaryotes > Bacteria > other Gammaproteobacteria > Histophilus)
Genes are placed on KEGG's reference pathway by orthology. The organism may not use every step.
Class: Genetic Information Processing > Replication and repair

Genes:
* HSM_1549: endonuclease III [K10773; EC 3.2.2.-, 4.2.99.18]
* HSM_1790: uracil-DNA glycosylase [K03648; EC 3.2.2.27]
* HSM_1829: A/G-specific adenine glycosylase [K03575; EC 3.2.2.31]
* HSM_0012: formamidopyrimidine-DNA glycosylase [K10563; EC 3.2.2.23, 4.2.99.18]
* HSM_1305: exodeoxyribonuclease III [K01142; EC 3.1.11.2]
* HSM_1127: DNA polymerase I [K02335; EC 2.7.7.7]
* HSM_0527: single-stranded-DNA-specific exonuclease RecJ [K07462; EC 3.1.-.-]
* HSM_0700: DNA ligase, NAD-dependent [K01972; EC 6.5.1.2]
